Sulfur metabolism - Francisella orientalis Toba 04
KEGG pathway fna00920
Organism: Francisella orientalis Toba 04 (Prokaryotes > Bacteria > other Gammaproteobacteria > Francisella)
Projected from a reference pathway through KEGG orthologs, so not all of it need apply to this organism.
Class: Metabolism > Energy metabolism

Reactions:
* Hydrogen sulfide => Polysulfide. n Hydrogen sulfide + n Quinone <=> Polysulfide + n Hydroquinone (R10152, EC 1.8.5.4). Catalysed by sulfide:quinone oxidoreductase: OOM_1824.
* Thiosulfate => Sulfite. Thiosulfate + Cyanide ion <=> Sulfite + Thiocyanate (R01931, EC 2.8.1.1). Catalysed by thiosulfate/3-mercaptopyruvate sulfurtransferase: OOM_0098.
